Pathway: beta-Alanine metabolism - Aminipila terrae
KEGG pathway amic00410
Organism: Aminipila terrae (Prokaryotes > Bacteria > Clostridia > Aminipila)
Projected from a reference pathway through KEGG orthologs, so not all of it need apply to this organism.
Class: Metabolism > Metabolism of other amino acids

[Reactions]
- Propanoyl-CoA <=> Propenoyl-CoA. Electron-transferring flavoprotein + Propanoyl-CoA <=> Reduced electron-transferring flavoprotein + Propenoyl-CoA (R04432, EC 1.3.8.1). Catalysed by butyryl-CoA dehydrogenase: Ami3637_13955.
- beta-Alanine => Pantothenate. ATP + (R)-Pantoate + beta-Alanine <=> AMP + Diphosphate + Pantothenate (R02473, EC 6.3.2.1). Catalysed by pantoate--beta-alanine ligase: Ami3637_10195.
- L-Aspartate => beta-Alanine. L-Aspartate <=> beta-Alanine + CO2 (R00489, EC 4.1.1.11). Catalysed by aspartate 1-decarboxylase: Ami3637_10315.
